Organism: Petunia axillaris
Source: MapMan bin assignment (PLAZA 5.0)

Genes assigned to this bin (3):
- Peaxi162Scf00166g00636
- Peaxi162Scf00168g00518
- Peaxi162Scf00420g00654

MapMan bin: Protein homeostasis > ubiquitin-proteasome system > ubiquitin-fold protein conjugation > MUB conjugation > ubiquitin-fold protein (MUB)
Identifier: 19.2.2.5.1
Parent bin: Protein homeostasis > ubiquitin-proteasome system > ubiquitin-fold protein conjugation > MUB conjugation
